UMP biosynthesis via de novo pathway in Devosia geojensis

Class: Pyrimidine metabolism. Proteins placed by automatic annotation (unreviewed entries).

Sub-pathway: (S)-dihydroorotate from bicarbonate
Step 1 of 3: carbamoyl-phosphate synthase (glutamine-hydrolyzing) (EC 6.3.5.5); glutaminase (EC 3.5.1.2). Genes: carA (VE25_04390, A0A0F5FXU4)
  hydrogencarbonate + L-glutamine + 2 ATP + H2O = carbamoyl phosphate + L-glutamate + 2 ADP + phosphate + 2 H(+) [RHEA:18633]
  L-glutamine + H2O = L-glutamate + NH4(+) [RHEA:15889]
Step 1 of 3: carbamoyl-phosphate synthase (glutamine-hydrolyzing) (EC 6.3.5.5); carbamoyl-phosphate synthase (ammonia) (EC 6.3.4.16). Genes: carB (VE25_01985, A0A0F5FXZ0)
  hydrogencarbonate + L-glutamine + 2 ATP + H2O = carbamoyl phosphate + L-glutamate + 2 ADP + phosphate + 2 H(+) [RHEA:18633]
  hydrogencarbonate + NH4(+) + 2 ATP = carbamoyl phosphate + 2 ADP + phosphate + 2 H(+) [RHEA:18029]
Step 2 of 3: aspartate carbamoyltransferase (EC 2.1.3.2). Genes: pyrB (VE25_00850, A0A0F5FXY1)
  carbamoyl phosphate + L-aspartate = N-carbamoyl-L-aspartate + phosphate + H(+) [RHEA:20013]
Step 3 of 3: dihydroorotase (EC 3.5.2.3). Genes: pyrC (VE25_19050, A0A0F5FE67)
  (S)-dihydroorotate + H2O = N-carbamoyl-L-aspartate + H(+) [RHEA:24296]

Sub-pathway: orotate from (S)-dihydroorotate (quinone route)
Step 1 of 1: dihydroorotate dehydrogenase (quinone) (EC 1.3.5.2). Genes: VE25_06030 (A0A0F5FVW9)
  (S)-dihydroorotate + a quinone = orotate + a quinol [RHEA:30187]

Sub-pathway: UMP from orotate
Step 1 of 2: orotate phosphoribosyltransferase (EC 2.4.2.10). Genes: pyrE (VE25_00490, A0A0F5FXW1)
  orotidine 5'-phosphate + diphosphate = orotate + 5-phospho-alpha-D-ribose 1-diphosphate [RHEA:10380]
Step 2 of 2: orotidine-5'-phosphate decarboxylase (EC 4.1.1.23). Genes: pyrF (VE25_01020, A0A0F5FYI6)
  orotidine 5'-phosphate + H(+) = UMP + CO2 [RHEA:11596]
